# Hypertrophic cardiomyopathy - Oryx dammah (scimitar-horned oryx)
KEGG pathway oda05410
Organism: Oryx dammah (scimitar-horned oryx) (Eukaryotes > Animals > Mammals > Artiodactyla)
The steps and any description are KEGG's general ones. This genome's genes are matched to them by orthology.
Class: Human Diseases > Cardiovascular disease

Interactions and regulation (reference wiring, genes placed by orthology)
* LAMA2/LAMA1 binds DAG1.
* DAG1 binds DAG1.
* DAG1 binds DMD.
* DMD binds ACTB/ACTG1/120873725 [ACTB_G1].
* ITGB1 group (ITGB1, ITGB3, ITGB4, ITGB5, ITGB6, ITGB7, ITGB8) binds ACTB/ACTG1/120873725 [ACTB_G1].
* SSPN binds the complex of SGCD + SGCG/SGCZ + SGCB + SGCA/SGCE.
* DTNA binds the complex of SNTA1/SNTB2/SNTB1 + NOS1 + DMD.
* CAV3 binds NOS1.
* TNNC1 binds TNNI3 and TNNT2.
* TNNT2 binds TNNI3 and TPM1 group (TPM1, TPM2, TPM3, TPM4, 120857762 [TPM3]).
* TNNI3 binds ACTC1/120867442 [ACTC1].
* ACTC1/120867442 [ACTC1] binds TPM1 group and MYH6/120853439 [MYH6_7].
* MYH6/120853439 [MYH6_7] binds MYL3 and MYL2.
* MYBPC3 binds MYH6/120853439 [MYH6_7].

Genes
* 120866953: angiotensin-converting enzyme-like protein Ace3 [K01283; EC 3.4.15.1]
* 120866954: angiotensin-converting enzyme isoform X1 [K01283; EC 3.4.15.1]
* TNF (120870534): tumor necrosis factor [K03156]
* CACNA1C (120857839): voltage-dependent L-type calcium channel subunit alpha-1C isoform X1 [K04850]
* CACNA1D (120868392): voltage-dependent L-type calcium channel subunit alpha-1D isoform X1 [K04851]
* CACNA1F (120881638): voltage-dependent L-type calcium channel subunit alpha-1F [K04853]
* CACNA1S (120880100): voltage-dependent L-type calcium channel subunit alpha-1S isoform X1 [K04857]
* CACNA2D1 (120878115): voltage-dependent calcium channel subunit alpha-2/delta-1 isoform X1 [K04858]
* CACNA2D2 (120868312): voltage-dependent calcium channel subunit alpha-2/delta-2 isoform X1 [K04859]
* CACNA2D3 (120867994): voltage-dependent calcium channel subunit alpha-2/delta-3 isoform X1 [K04860]
* CACNA2D4 (120857775): voltage-dependent calcium channel subunit alpha-2/delta-4 [K04861]
* CACNB1 (120867230): voltage-dependent L-type calcium channel subunit beta-1 isoform X1 [K04862]
* CACNB2 (120869026): voltage-dependent L-type calcium channel subunit beta-2 isoform X1 [K04863]
* 120858174: voltage-dependent L-type calcium channel subunit beta-3 isoform X1 [K04864]
* 120861291: voltage-dependent L-type calcium channel subunit beta-3 isoform X1 [K04864]
* CACNB4 (120854796): voltage-dependent L-type calcium channel subunit beta-4 [K04865]
* CACNG1 (120866583): voltage-dependent calcium channel gamma-1 subunit [K04866]
* 120858571: voltage-dependent calcium channel gamma-2 subunit [K04867]
* 120861198: voltage-dependent calcium channel gamma-2 subunit [K04867]
* CACNG3 (120876205): voltage-dependent calcium channel gamma-3 subunit [K04868]
* CACNG4 (120866532): voltage-dependent calcium channel gamma-4 subunit [K04869]
* CACNG5 (120866584): voltage-dependent calcium channel gamma-5 subunit [K04870]
* CACNG6 (120871937): voltage-dependent calcium channel gamma-6 subunit [K04871]
* CACNG7 (120871940): voltage-dependent calcium channel gamma-7 subunit [K04872]
* CACNG8 (120871939): voltage-dependent calcium channel gamma-8 subunit [K04873]
* 120860476: ryanodine receptor 2-like [K04962]
* 120865404: ryanodine receptor 2-like [K04962]
* IL6 (120878073): interleukin-6 [K05405]
* IGF1 (120858659): insulin-like growth factor I isoform X1 [K05459]
* LAMA2 (120862771): laminin, alpha 1/2 [K05637]
* LAMA1 (120881081): laminin, alpha 1/2 [K05637]
* ACTB (120856263): actin, cytoplasmic 1 [K05692]
* ACTG1 (120866873): actin, cytoplasmic 2 [K05692]
* 120873725: actin, cytoplasmic 1-like [K05692]
* ITGB1 (120869236): integrin beta-1 isoform X1 [K05719]
* SLC8A1 (120851705): sodium/calcium exchanger 1 isoform X1 [K05849]
* SLC8A3 (120852763): sodium/calcium exchanger 3 isoform X1 [K05849]
* SLC8A2 (120872225): sodium/calcium exchanger 2 [K05849]
* ATP2A3 (120866166): sarcoplasmic/endoplasmic reticulum calcium ATPase 3 isoform X1 [K05853; EC 7.2.2.10]
* ATP2A2 (120871032): sarcoplasmic/endoplasmic reticulum calcium ATPase 2 [K05853; EC 7.2.2.10]
* ATP2A1 (120876547): sarcoplasmic/endoplasmic reticulum calcium ATPase 1 isoform X1 [K05853; EC 7.2.2.10]
* TNNC1 (120868360): troponin C, slow skeletal and cardiac muscles [K05865]
* DAG1 (120868224): dystroglycan 1 [K06265]
* ITGA2B (120867025): integrin alpha-IIb [K06476]
* ITGA1 (120879294): integrin alpha-1 isoform X1 [K06480]
* ITGA2 (120879297): integrin alpha-2 [K06481]
* ITGA3 (120867321): integrin alpha-3 isoform X1 [K06482]
* ITGA4 (120853984): integrin alpha-4 [K06483]
* ITGA5 (120858295): integrin alpha-5 [K06484]
* ITGA6 (120854927): integrin alpha-6 isoform X1 [K06485]
* ITGAV (120854008): integrin alpha-V isoform X1 [K06487]
* ITGB3 (120866975): integrin beta-3 [K06493]
* ITGB4 (120866722): integrin beta-4 isoform X1 [K06525]
* ITGA7 (120857405): integrin alpha-7 isoform X1 [K06583]
* ITGA8 (120869578): integrin alpha 8 [K06584]
* ITGA9 (120867833): integrin alpha 9 [K06585]
* ITGA10 (120855961): integrin alpha 10 [K06586]
* 120852508: integrin alpha-11 [K06587]
* ITGB5 (120870547): integrin beta-5 [K06588]
* ITGB6 (120854841): integrin beta-6 isoform X1 [K06589]
* ITGB7 (120858286): integrin beta-7 [K06590]
* ITGB8 (120878058): integrin beta-8 isoform X1 [K06591]
* PRKAA2 (120856086): 5'-AMP-activated protein kinase catalytic subunit alpha-2 isoform X1 [K07198; EC 2.7.11.31]
* PRKAA1 (120879416): 5'-AMP-activated protein kinase catalytic subunit alpha-1 isoform X1 [K07198; EC 2.7.11.31]
* PRKAB2 (120855986): 5'-AMP-activated protein kinase subunit beta-2 [K07199]
* PRKAB1 (120871110): 5'-AMP-activated protein kinase subunit beta-1 [K07199]
* PRKAG3 (120854364): 5'-AMP-activated protein kinase subunit gamma-3 isoform X1 [K07200]
* 120858195: 5'-AMP-activated protein kinase subunit gamma-1 [K07200]
* 120861280: 5'-AMP-activated protein kinase subunit gamma-1 [K07200]
* PRKAG2 (120877947): 5'-AMP-activated protein kinase subunit gamma-2 isoform X1 [K07200]
* DES (120854336): desmin [K07610]
* TPM3 (120855773): tropomyosin alpha-3 chain isoform X1 [K09290]
* 120857762: tropomyosin alpha-3 chain-like [K09290]
* AGT (120865479): angiotensinogen [K09821]
* MYL2 (120871092): myosin regulatory light chain 2, ventricular/cardiac muscle isoform [K10351]
* DMD (120882358): dystrophin isoform X1 [K10366]
* TPM1 (120853067): tropomyosin alpha-1 chain isoform X1 [K10373]
* TPM2 (120879818): tropomyosin beta chain isoform X1 [K10374]
* TPM4 (120864185): tropomyosin alpha-4 chain isoform X1 [K10375]
* TNNI3 (120871909): troponin I, cardiac muscle [K12044]
* TNNT2 (120880073): troponin T, cardiac muscle isoform X1 [K12045]
* ACTC1 (120853247): actin, alpha cardiac muscle 1 [K12314]
* 120867442: actin, alpha cardiac muscle 1-like [K12314]
* SGCD (120864395): delta-sarcoglycan [K12563]
* SGCG (120882956): gamma-sarcoglycan [K12564]
* SGCA (120867336): alpha-sarcoglycan [K12565]
* SGCB (120862111): beta-sarcoglycan [K12566]
* TTN (120853971): titin isoform X1 [K12567; EC 2.7.11.1]
* MYBPC3 (120876955): myosin-binding protein C, cardiac-type [K12568]
* EMD (120881847): emerin [K12569]
* LMNA (120855703): lamin [K12641]
* MYL3 (120868174): myosin light chain 3 [K12749]
* CAV3 (120867683): caveolin-3 [K12959]
* NOS1 (120871573): nitric oxide synthase, brain [K13240; EC 1.14.13.39]
* TGFB1 (120872413): transforming growth factor beta-1 proprotein isoform X1 [K13375]
* TGFB2 (120880130): transforming growth factor beta-2 proprotein isoform X1 [K13376]
* TGFB3 (120852691): transforming growth factor beta-3 proprotein [K13377]
* EDN1 (120870231): endothelin-1 isoform X1 [K16366]
* MYH6 (120853438): myosin-6 isoform X1 [K17751]
* 120853439: myosin-7 [K17751]
* SSPN (120858497): sarcospan [K22194]
* SNTA1 (120868708): alpha-syntrophin [K24063]
* SNTB2 (120872720): beta-syntrophin [K24064]
* SNTB1 (120878889): beta-syntrophin [K24064]
* DTNA (120881189): dystrobrevin alpha [K26998]
* SGCE (120877961): epsilon-sarcoglycan [K27061]
* SGCZ (120865792): zeta-sarcoglycan [K27062]
